Organism: Pseudofulvimonas gallinarii. Proteins placed by automatic annotation (unreviewed entries).

Sub-pathway: (S)-dihydroorotate from bicarbonate
Step 1 of 3: carbamoyl-phosphate synthase (glutamine-hydrolyzing) (EC 6.3.5.5); glutaminase (EC 3.5.1.2). Genes: carA (EDC25_11812, A0A4R3L6G1)
  hydrogencarbonate + L-glutamine + 2 ATP + H2O = carbamoyl phosphate + L-glutamate + 2 ADP + phosphate + 2 H(+) [RHEA:18633]
  L-glutamine + H2O = L-glutamate + NH4(+) [RHEA:15889]
Step 1 of 3: carbamoyl-phosphate synthase (glutamine-hydrolyzing) (EC 6.3.5.5); carbamoyl-phosphate synthase (ammonia) (EC 6.3.4.16). Genes: carB (EDC25_11814, A0A4R3L8E3)
  hydrogencarbonate + L-glutamine + 2 ATP + H2O = carbamoyl phosphate + L-glutamate + 2 ADP + phosphate + 2 H(+) [RHEA:18633]
  hydrogencarbonate + NH4(+) + 2 ATP = carbamoyl phosphate + 2 ADP + phosphate + 2 H(+) [RHEA:18029]
Step 2 of 3: aspartate carbamoyltransferase (EC 2.1.3.2). Genes: pyrB (EDC25_10212, A0A4S3KSB4)
  carbamoyl phosphate + L-aspartate = N-carbamoyl-L-aspartate + phosphate + H(+) [RHEA:20013]

Sub-pathway: orotate from (S)-dihydroorotate (quinone route)
Step 1 of 1: dihydroorotate dehydrogenase (quinone) (EC 1.3.5.2). Genes: pyrD (EDC25_101175, A0A4R3LLV9)
  (S)-dihydroorotate + a quinone = orotate + a quinol [RHEA:30187]

Sub-pathway: UMP from orotate
Step 1 of 2: orotate phosphoribosyltransferase (EC 2.4.2.10). Genes: pyrE (EDC25_1085, A0A4R3LKX2)
  orotidine 5'-phosphate + diphosphate = orotate + 5-phospho-alpha-D-ribose 1-diphosphate [RHEA:10380]
Step 2 of 2: orotidine-5'-phosphate decarboxylase (EC 4.1.1.23). Genes: pyrF (EDC25_10669, A0A4R3LGC4)
  orotidine 5'-phosphate + H(+) = UMP + CO2 [RHEA:11596]

Pathway: UMP biosynthesis via de novo pathway (pyrimidine metabolism) in Pseudofulvimonas gallinarii.
